KCNJ4
Organism: Homo sapiens
Evidence: text mining, prediction, high-throughput screens or automatic expansion of pathway diagrams; not curated as such by hand
Identifier: P48050
Protein name: Inward rectifier potassium channel 4

Text-mined or predicted regulation:
- Transcription factors without a cited paper, each regulates transcription of KCNJ4: CEBPA, CTCF, EGR1, HNF4A, MITF, RUNX1, TFAP2C, ZNF263 [PAZAR, DoRothEA confidence D]; JUND [ENCODE-proximal]